XMP biosynthesis via de novo pathway in Methylophaga sulfidovorans

Class: Purine metabolism. Proteins placed by automatic annotation (unreviewed entries).

Sub-pathway: XMP from IMP
Step 1 of 1: IMP dehydrogenase (EC 1.1.1.205). Genes: guaB (SAMN04488079_101199, A0A1I3U4D2)
  IMP + NAD(+) + H2O = XMP + NADH + H(+) [RHEA:11708]
